Arginine and proline metabolism in Vibrio cidicii
Subsystem of 414765.3 (emmamglass/ProbioticsAndWomensHealth), a genome-scale metabolic model of Vibrio cidicii. It holds 35 reactions and 47 genes.
The model file names no subsystems; reactions are grouped by the subsystem or pathway that their identifiers have in BiGG, VMH, KEGG or MetaCyc, so a group may be only a fragment of its pathway.
The model names genes by KEGG entries, such as pmut:DPM13_18890. These are probably homologs, not this organism's own genes.

reaction | equation | compartment | EC | gene rule | PMID
rxn32253_c: L-erythro-4-Hydroxyglutamate:2-oxoglutarate aminotransferase | 2-Oxoglutarate + (2S,4R)-2-amino-4-hydroxypentanedioate <=> L-Glutamate + (2R)-2-hydroxy-4-oxopentanedioate | cytosol | 2.6.1.1, 2.6.1.23 | pmut:DPM13_18890 or vvm:VVMO6_03813 | -
rxn33820_c: L-Glutamate 5-semialdehyde:NAD+ oxidoreductase | L-Glutamate5-semialdehyde + H2O + NAD <=> NADH + L-Glutamate + 2 H+ | cytosol | 1.2.1.88, 1.5.1.12 | vvl:VV93_v1c45080 or tii:DY252_15065 | -
rxn33610_c: Amino-Acid N-Acetyltransferase | Acetyl-CoA + L-Glutamate => N-Acetyl-L-glutamate + CoA + H+ | cytosol | 2.3.1.1 | vpa:VP2756 or add:HUW48_02355 or pavl:BKM03_24580 or nth:Nther_2394 or buz:AYM40_35945 or vvl:VV93_v1c23260 or vvy:VVA1340 or rry:C1O28_11340 | -
rxn30332_c: ACETYLGLUTKIN-RXN | ATP + N-Acetyl-L-glutamate <=> n-acetylglutamyl-phosphate + ADP | cytosol | 2.7.2.8 | vvu:VV1_1372 | -
rxn30339_c: N-Acetyl-G-Glutamyl-Phosphate Reductase, Irreversible, Mitochondrial | NADPH + H+ + n-acetylglutamyl-phosphate <=> 2-Acetamido-5-oxopentanoate + NADP + Phosphate | cytosol | 1.2.1.38 | vvy:VV3002 | -
rxn30089_c: 2-N-acetyl-L-ornithine:2-oxoglutarate 5-aminotransferase | 2-Oxoglutarate + N-Acetylornithine <=> L-Glutamate + 2-Acetamido-5-oxopentanoate | cytosol | 2.6.1.11 | vvy:VV3054 | -
rxn32708_c: N-Succinyl-L-Glutamate Amidohydrolase | N-Succinyl-L-glutamate + H2O <=> L-Glutamate + Succinate | cytosol | 3.5.1.96 | vvm:VVMO6_01738 | -
rxn38123_c: ATP-L-glutamate 5-phosphotransferase | ATP + L-Glutamate <=> ADP + L-Glutamyl 5-phosphate | cytosol | 2.7.2.11 | vvm:VVMO6_02363 | -
rxn34567_c: Glutamate-5-Semialdehyde Dehydrogenase, Glyoxysome | L-Glutamyl 5-phosphate + NADPH + H+ => NADP + Phosphate + L-Glutamate5-semialdehyde | cytosol | 1.2.1.41 | vaf:D1115_11870 | -
rxn03424_c: L-erythro-4-Hydroxyglutamate:NAD+ oxidoreductase | 4-Hydroxy-L-glutamate + NADH + 2 H+ <=> L-4-Hydroxyglutamatesemialdehyde + H2O + NAD | cytosol | 1.5.1.12, 1.5.99.8 | vvl:VV93_v1c45080 or tii:DY252_15065 | -
rxn38909_c: 1-pyrroline-5-carboxylate reductase | L-Proline + NADP <=> NADPH + 2 H+ + 1-Pyrroline-5-carboxylate | cytosol | 1.5.1.2 | aka:TKWG_11425 or vvu:VV1_1524 | -
rxn38910_c: 1-pyrroline-5-carboxylate reductase | NAD + L-Proline <=> NADH + 2 H+ + 1-Pyrroline-5-carboxylate | cytosol | 1.5.1.2 | aka:TKWG_11425 or vvu:VV1_1524 | -
rxn30397_c: HPROa | trans-4-Hydroxy-L-proline + NAD <=> 3-Hydroxy-L-1-pyrroline-5-carboxylate + NADH + 2 H+ | cytosol | 1.5.1.2 | aka:TKWG_11425 or vvu:VV1_1524 | -
rxn30398_c: L-hydroxyproline dehydrogenase (NADP) | NADP + trans-4-Hydroxy-L-proline <=> NADPH + 2 H+ + 3-Hydroxy-L-1-pyrroline-5-carboxylate | cytosol | 1.5.1.2 | aka:TKWG_11425 or vvu:VV1_1524 | -
rxn33696_c: N4-Acetylaminobutanal:NAD+ oxidoreductase | N4-Acetylaminobutanal + H2O + NAD <=> 4-Acetamidobutanoate + NADH + 2 H+ | cytosol | 1.2.1.3 | rht:NT26_1664 | -
rxn33132_c: 4-Aminobutyraldehyde:NAD+ oxidoreductase | 4-Aminobutanal + H2O + NADP <=> NADPH + 2 H+ + GABA | cytosol | 1.2.1.3 | rht:NT26_1664 | -
rxn30209_c: 1-pyrroline dehydrogenase | H2O + NAD + 4-Aminobutanal <=> NADH + 2 H+ + GABA | cytosol | 1.2.1.-, 1.2.1.19, 1.2.1.3 | rht:NT26_1664 | -
rxn31988_c: ARGINASE-RXN | H2O + L-Arginine <=> Ornithine + Urea | cytosol | 3.5.3.1 | vfu:vfu_B00012 | -
rxn28051_c: Carbamoyl-phosphate:L-ornithine carbamoyltransferase | Ornithine + Carbamoylphosphate => Citrulline + Phosphate + H+ | cytosol | 2.1.3.3 | vex:VEA_002420 | -
rxn28377_c: N-acetyl-L-citrulline amidohydrolase | N-Acetyl-L-citrulline + H2O <=> Acetate + Citrulline | cytosol | 3.5.1.16 | vvy:VV3003 | -
rxn30596_c: 2-N-acetyl-L-ornithine amidohydrolase | N-Acetylornithine + H2O <=> Acetate + Ornithine | cytosol | 3.5.1.14, 3.5.1.16 | vvy:VV3003 | -
rxn31977_c: Ornithine Decarboxylase | Ornithine + H+ => CO2 + Putrescine | cytosol | 4.1.1.17 | vvy:VVA1524 or nsh:GXM_10276 | -
rxn00855_c: Acetyl-Coa:Putrescine N-Acetyltransferase | Acetyl-CoA + Putrescine => N-Acetylputrescine + CoA + H+ | cytosol | 2.3.1.57 | hau:Haur_2430 or alr:DS731_10790 or psn:Pedsa_0823 or rrd:RradSPS_2327 or lsp:Bsph_4501 or dys:G7050_14880 or nac:AQV86_03820 or eat:EAT1b_1567 or hmu:Hmuk_3105 | -
rxn15947_c: Carboxyspermidine:Nadp+ Oxidoreductase | NADPH + H+ + Putrescine + L-Aspartate4-semialdehyde <=> (2S)-2-amino-5-[(3-aminopropyl)amino]pentanoate + H2O + NADP | cytosol | 1.5.1.-, 1.5.1.43 | vvu:VV1_3049 | -
rxn15949_c: carboxyspermidine carboxy-lyase (spermidine-forming) | (2S)-2-amino-5-[(3-aminopropyl)amino]pentanoate + H+ => Spermidine + CO2 | cytosol | 4.1.1.-, 4.1.1.96 | vvu:VV1_3048 | -
rxn35318_c: Urea:carbon-dioxide ligase (ADP-forming) | Urea + H2CO3 + ATP <=> Allophanate + ADP + Phosphate + H+ | cytosol | 6.3.4.6 | htq:FRZ44_06530 | -
rxn00002_c: Urea-1-carboxylate amidohydrolase | Allophanate + H2O + 3 H+ => 2 CO2 + 2 NH3 | cytosol | 3.5.1.54 | ndp:E2C04_14660 or rru:Rru_A1505 | -
rxn38142_c: 4-Guanidinobutanamide amidohydrolase | 4-Guanidinobutanamide + H2O => 4-Guanidinobutanoate + NH3 | cytosol | 3.5.1.4 | lagg:B0E33_10030 or vei:Veis_0353 | -
rxn33032_c: Succinyl-Coa:L-Arginine N2-Succinyltransferase | L-Arginine + Succinyl-CoA => N2-Succinyl-L-arginine + CoA + H+ | cytosol | 2.3.1.109 | vvm:VVMO6_00259 | -
rxn35371_c: ARGDC | L-Arginine + H+ <=> Agmatine + CO2 | cytosol | 4.1.1.19 | vvu:VV1_2356 | -
rxn33452_c: Agmatinase | H2O + Agmatine => Urea + Putrescine | cytosol | 3.5.3.11 | vvu:VV1_2355 | -
rxn15948_c: Carboxynorspermidine:Nadp+ Oxidoreductase | 1,3-Propanediamine + NADPH + H+ + L-Aspartate4-semialdehyde <=> (2S)-2-amino-4-[(3-aminopropyl)amino]butanoate + H2O + NADP | cytosol | 1.5.1.-, 1.5.1.43 | vvu:VV1_3049 | -
rxn15950_c: carboxynorspermidine carboxy-lyase (norspermidine-forming) | (2S)-2-amino-4-[(3-aminopropyl)amino]butanoate + H+ => Bis(3-aminopropyl)amine + CO2 | cytosol | 4.1.1.-, 4.1.1.96 | vvu:VV1_3048 | -
rxn32844_c: N-Succinyl-L-Glutamate 5-Semialdehyde:Nad+ Oxidoreductase | N-Succinyl-L-glutamate 5-semialdehyde + H2O + NAD <=> NADH + 2 H+ + N-Succinyl-L-glutamate | cytosol | 1.2.1.-, 1.2.1.71 | vvy:VV3052 | -
rxn33448_c: ARGININE-DEIMINASE-RXN | H2O + L-Arginine => NH3 + Citrulline | cytosol | 3.5.3.6 | vha:VIBHAR_03644 | -

Genes: pmut:DPM13_18890, vvm:VVMO6_03813, vvl:VV93_v1c45080, tii:DY252_15065, hau:Haur_2430, alr:DS731_10790, psn:Pedsa_0823, rrd:RradSPS_2327, lsp:Bsph_4501, dys:G7050_14880, nac:AQV86_03820, eat:EAT1b_1567, hmu:Hmuk_3105, htq:FRZ44_06530, aka:TKWG_11425, vvu:VV1_1524, vpa:VP2756, add:HUW48_02355, pavl:BKM03_24580, nth:Nther_2394, buz:AYM40_35945, vvl:VV93_v1c23260, vvy:VVA1340, rry:C1O28_11340, vvu:VV1_1372, vex:VEA_002420, vvu:VV1_3048, vvm:VVMO6_01738, rht:NT26_1664, vaf:D1115_11870, vfu:vfu_B00012, vvy:VVA1524, nsh:GXM_10276, lagg:B0E33_10030, vei:Veis_0353, vvm:VVMO6_00259, vvu:VV1_2356, ndp:E2C04_14660, rru:Rru_A1505, vvu:VV1_3049, vvu:VV1_2355, vvy:VV3002, vvy:VV3003, vvy:VV3052, vha:VIBHAR_03644, vvy:VV3054, vvm:VVMO6_02363